One subsystem of Photobacterium_phosphoreum_S20_bc16_testmultiplegenomes (TheMEMOLab/SalmonMicrobialGenomeAtlas_SMGA), a genome-scale metabolic model of Photobacterium phosphoreum: 14 reactions and 14 genes.
The model file names no subsystems; reactions are grouped by the subsystem or pathway that their identifiers have in BiGG, VMH, KEGG or MetaCyc, so a group may be only a fragment of its pathway.

- ATP + D-Ribose -> H+ + ADP + Alpha-D-Ribose 5-phosphate in the cytosol. ATP D ribose 5 phosphotransferase (EC 2.7.1.15), encoded by Photobacterium_phosphoreum_S20_bc16__testmultiplegenomes.RAST.CDS.3781.
- ATP + Alpha-D-Ribose 5-phosphate <-> H+ + AMP + 5-Phospho-alpha-D-ribose 1-diphosphate in the cytosol. ATP D ribose 5 phosphate diphosphotransferase (EC 2.7.6.1), encoded by Photobacterium_phosphoreum_S20_bc16__testmultiplegenomes.RAST.CDS.2449.
- Alpha-D-Ribose 5-phosphate <-> D-Ribulose 5-phosphate in the cytosol. D ribose 5 phosphate aldose ketose isomerase (EC 5.3.1.6), encoded by Photobacterium_phosphoreum_S20_bc16__testmultiplegenomes.RAST.CDS.2244.
- D-Ribulose 5-phosphate <-> D-Xylulose 5-phosphate in the cytosol. D Ribulose 5 phosphate 3 epimerase (EC 5.1.3.1), encoded by Photobacterium_phosphoreum_S20_bc16__testmultiplegenomes.RAST.CDS.2010.
- Glyceraldehyde 3-phosphate + Sedoheptulose 7-phosphate <-> Alpha-D-Ribose 5-phosphate + D-Xylulose 5-phosphate in the cytosol. Sedoheptulose 7 phosphate D glyceraldehyde 3 phosphate glycolaldehyde transferase (EC 2.2.1.1), encoded by Photobacterium_phosphoreum_S20_bc16__testmultiplegenomes.RAST.CDS.2220 or Photobacterium_phosphoreum_S20_bc16__testmultiplegenomes.RAST.CDS.3999.
- Alpha-D-Ribose 1-phosphate <-> Alpha-D-Ribose 5-phosphate in the cytosol. D Ribose 1 5 phosphomutase (EC 5.4.2.2, 5.4.2.7), encoded by Photobacterium_phosphoreum_S20_bc16__testmultiplegenomes.RAST.CDS.1276.
- ATP + 2-Dehydro-3-deoxy-D-gluconate -> H+ + ADP + 2-Dehydro-3-deoxy-D-gluconate 6-phosphate in the cytosol. ATP 2 dehydro 3 deoxy D gluconate 6 phosphotransferase (EC 2.7.1.178, 2.7.1.45), encoded by Photobacterium_phosphoreum_S20_bc16__testmultiplegenomes.RAST.CDS.3771 or Photobacterium_phosphoreum_S20_bc16__testmultiplegenomes.RAST.CDS.2842.
- 2-Dehydro-3-deoxy-D-gluconate 6-phosphate -> Pyruvate + Glyceraldehyde 3-phosphate in the cytosol. 2 dehydro 3 deoxy D gluconate 6 phosphate D glyceraldehyde 3 phosphate lyase (EC 4.1.2.-, 4.1.2.14), encoded by Photobacterium_phosphoreum_S20_bc16__testmultiplegenomes.RAST.CDS.3770.
- 2-Deoxy-D-ribose 5-phosphate <-> Acetaldehyde + Glyceraldehyde 3-phosphate in the cytosol. 2 deoxy D ribose 5 phosphate acetaldehyde lyase D glyceraldehyde 3 phosphate forming (EC 4.1.2.4), encoded by Photobacterium_phosphoreum_S20_bc16__testmultiplegenomes.RAST.CDS.1278.
- Glyceraldehyde 3-phosphate + Sedoheptulose 7-phosphate <-> D-Fructose 6-phosphate + D-Erythrose 4-phosphate in the cytosol. sedoheptulose 7 phosphate D glyceraldehyde 3 phosphate glyceronetransferase (EC 2.2.1.2), encoded by Photobacterium_phosphoreum_S20_bc16__testmultiplegenomes.RAST.CDS.4000.
- H2O + 6-phospho-D-glucono-1,5-lactone -> H+ + 6-Phospho-D-gluconate in the cytosol. 6 Phospho D glucono 1 5 lactone lactonohydrolase (EC 3.1.1.31), encoded by Photobacterium_phosphoreum_S20_bc16__testmultiplegenomes.RAST.CDS.2960.
- Nicotinamide adenine dinucleotide phosphate + 6-Phospho-D-gluconate -> CO2 + Nicotinamide adenine dinucleotide phosphate - reduced + D-Ribulose 5-phosphate in the cytosol. 6 phospho D gluconate NADP plus 2 oxidoreductase decarboxylating (EC 1.1.1.351, 1.1.1.44), encoded by Photobacterium_phosphoreum_S20_bc16__testmultiplegenomes.RAST.CDS.2961 or Photobacterium_phosphoreum_S20_bc16__testmultiplegenomes.RAST.CDS.2961.
- 2-Deoxy-D-ribose 1-phosphate <-> 2-Deoxy-D-ribose 5-phosphate in the cytosol. 2 deoxy D ribose 1 phosphate 1 5 phosphomutase (EC 5.4.2.7), encoded by Photobacterium_phosphoreum_S20_bc16__testmultiplegenomes.RAST.CDS.1276.
- H+ + ADP + 2-Deoxy-D-ribose 5-phosphate <-> ATP + Deoxyribose in the cytosol. R02750 (EC 2.7.1.15), encoded by Photobacterium_phosphoreum_S20_bc16__testmultiplegenomes.RAST.CDS.3781.

Subsystem: Pentose phosphate pathway